Carbon fixation pathways in prokaryotes - Arcobacter roscoffensis
KEGG pathway aros00720
Organism: Arcobacter roscoffensis (Prokaryotes > Bacteria > Campylobacterota > Arcobacter)
Projected from a reference pathway through KEGG orthologs, so not all of it need apply to this organism.
Class: Metabolism > Energy metabolism

Phosphate acetyltransferase-acetate kinase pathway, acetyl-CoA => acetate (module M00579, complete in this genome):
1. Acetyl-CoA <=> Acetyl phosphate. Acetyl-CoA + Orthophosphate <=> CoA + Acetyl phosphate (R00230, EC 2.3.1.8). Catalysed by phosphate acetyltransferase: pta (NJU99_03295).
2. Acetyl phosphate <=> Acetate. ATP + Acetate <=> ADP + Acetyl phosphate (R00315, EC 2.7.2.1). Catalysed by acetate kinase: NJU99_03290.

Reductive citrate cycle (Arnon-Buchanan cycle) (module M00173, partly present):
1. Acetyl-CoA => Pyruvate. 2 Reduced ferredoxin + Acetyl-CoA + CO2 + 2 H+ <=> 2 Oxidized ferredoxin + Pyruvate + CoA (R01196, EC 1.2.7.1, 1.2.7.11). Catalysed by pyruvate ferredoxin oxidoreductase alpha subunit: NJU99_01130; pyruvate ferredoxin oxidoreductase beta subunit: NJU99_01125; pyruvate ferredoxin oxidoreductase delta subunit: NJU99_01135; pyruvate ferredoxin oxidoreductase gamma subunit: NJU99_01140; 2-oxoglutarate/2-oxoacid ferredoxin oxidoreductase subunit alpha: NJU99_10185; 2-oxoglutarate/2-oxoacid ferredoxin oxidoreductase subunit beta: NJU99_10190.
2. Pyruvate => Phosphoenolpyruvate. Reaction R00199 or R00206. No gene is listed for this step.
3. Phosphoenolpyruvate => Oxaloacetate. Reaction R00345. No gene is listed for this step.
Alternative to steps 2-3: Pyruvate => Oxaloacetate. ATP + Pyruvate + HCO3- <=> ADP + Orthophosphate + Oxaloacetate (R00344, EC 6.4.1.1). Catalysed by pyruvate carboxylase subunit B: NJU99_07795.
4. Oxaloacetate => (S)-Malate. (S)-Malate + NAD+ <=> Oxaloacetate + NADH + H+ (R00342, EC 1.1.1.37). Catalysed by malate dehydrogenase: mdh (NJU99_09135).
5. (S)-Malate <=> Fumarate. (S)-Malate <=> Fumarate + H2O (R01082, EC 4.2.1.2). Catalysed by fumarate hydratase, class I: NJU99_11920; fumarate hydratase, class II: fumC (NJU99_06205).
6. Fumarate <=> Succinate. Quinone + Succinate <=> Hydroquinone + Fumarate (R02164, EC 1.3.5.1). Catalysed by succinate dehydrogenase flavoprotein subunit: NJU99_12680; succinate dehydrogenase iron-sulfur subunit: NJU99_12685; succinate dehydrogenase subunit C: NJU99_12675. Alternatively: Succinate + NAD+ <=> Fumarate + NADH + H+ (R00402, EC 1.3.1.6). Catalysed by NADH-dependent fumarate reductase subunit A: NJU99_00470.
7. Succinate => Succinyl-CoA. Reaction R00405. No gene is listed for this step.
8. Succinyl-CoA => 2-Oxoglutarate. 2 Reduced ferredoxin + Succinyl-CoA + CO2 + 2 H+ <=> 2 Oxidized ferredoxin + 2-Oxoglutarate + CoA (R01197, EC 1.2.7.11, 1.2.7.3). Catalysed by 2-oxoglutarate/2-oxoacid ferredoxin oxidoreductase subunit alpha: NJU99_10185; 2-oxoglutarate/2-oxoacid ferredoxin oxidoreductase subunit beta: NJU99_10190; 2-oxoglutarate ferredoxin oxidoreductase subunit delta: NJU99_10180; 2-oxoglutarate ferredoxin oxidoreductase subunit gamma: NJU99_10195.
9. 2-Oxoglutarate => Isocitrate. Isocitrate + NADP+ <=> 2-Oxoglutarate + CO2 + NADPH + H+ (R00267, EC 1.1.1.42). Catalysed by isocitrate dehydrogenase: NJU99_09130.
10. Isocitrate => cis-Aconitate. Isocitrate <=> cis-Aconitate + H2O (R01900, EC 4.2.1.3). Catalysed by aconitate hydratase 2 / 2-methylisocitrate dehydratase: NJU99_06215; aconitate hydratase A / 2-methylisocitrate dehydratase: acnA (NJU99_09445).
11. cis-Aconitate => Citrate. Citrate <=> cis-Aconitate + H2O (R01325, EC 4.2.1.3). Catalysed by aconitate hydratase 2 / 2-methylisocitrate dehydratase: NJU99_06215; aconitate hydratase A / 2-methylisocitrate dehydratase: acnA.
12. Citrate => (3S)-Citryl-CoA. Reaction R01322. No gene is listed for this step.
13. (3S)-Citryl-CoA => Oxaloacetate + Acetyl-CoA. Reaction R00354. No gene is listed for this step.

Further reactions:
Acetyl-CoA => Malonyl-CoA. ATP + Acetyl-CoA + HCO3- <=> ADP + Orthophosphate + Malonyl-CoA (R00742, EC 6.4.1.2). Catalysed by acetyl-CoA carboxylase, biotin carboxylase subunit: NJU99_00415; acetyl-CoA carboxylase carboxyl transferase subunit alpha: accA (NJU99_01975); acetyl-CoA carboxylase carboxyl transferase subunit beta: accD (NJU99_03025); acetyl-CoA carboxylase biotin carboxyl carrier protein: accB (NJU99_00410).
L-erythro-3-Methylmalyl-CoA => 2-Methylfumaryl-CoA. L-erythro-3-Methylmalyl-CoA <=> 2-Methylfumaryl-CoA + H2O (R05076, EC 4.2.1.148). Catalysed by 2-methylfumaryl-CoA hydratase: NJU99_11910.
Acetoacetyl-CoA => Acetyl-CoA. 2 Acetyl-CoA <=> CoA + Acetoacetyl-CoA (R00238, EC 2.3.1.9). Catalysed by acetyl-CoA C-acetyltransferase: NJU99_00355.
10-Formyltetrahydrofolate => 5,10-Methenyltetrahydrofolate. 5,10-Methenyltetrahydrofolate + H2O <=> 10-Formyltetrahydrofolate + H+ (R01655, EC 3.5.4.9). Catalysed by methylenetetrahydrofolate dehydrogenase (NADP+) / methenyltetrahydrofolate cyclohydrolase: folD (NJU99_04195).
5,10-Methenyltetrahydrofolate => 5,10-Methylenetetrahydrofolate. 5,10-Methylenetetrahydrofolate + NADP+ <=> 5,10-Methenyltetrahydrofolate + NADPH (R01220, EC 1.5.1.5). Catalysed by methylenetetrahydrofolate dehydrogenase (NADP+) / methenyltetrahydrofolate cyclohydrolase: folD.
Acetate => Acetyl-CoA. ATP + Acetate + CoA <=> AMP + Diphosphate + Acetyl-CoA (R00235, EC 6.2.1.1). Catalysed by acetyl-CoA synthetase: NJU99_11905.

Modules complete in this genome:
Phosphate acetyltransferase-acetate kinase pathway, acetyl-CoA => acetate (M00579)
